Chorismate biosynthesis in Nitrosospira lacus

Class: Metabolic intermediate biosynthesis. Proteins placed by automatic annotation (unreviewed entries).

Sub-pathway: chorismate from D-erythrose 4-phosphate and phosphoenolpyruvate
Step 2 of 7: 3-dehydroquinate synthase (EC 4.2.3.4). Genes: aroB (EBAPG3_005680, A0A1W6SNB6)
  7-phospho-2-dehydro-3-deoxy-D-arabino-heptonate = 3-dehydroquinate + phosphate [RHEA:21968]
Step 3 of 7: 3-dehydroquinate dehydratase (EC 4.2.1.10). Genes: aroQ (EBAPG3_002675, A0A1W6SLV5)
  3-dehydroquinate = 3-dehydroshikimate + H2O [RHEA:21096]
Step 4 of 7: shikimate dehydrogenase (NADP(+)) (EC 1.1.1.25). Genes: aroE (EBAPG3_004845, A0A1W6SMU6)
  shikimate + NADP(+) = 3-dehydroshikimate + NADPH + H(+) [RHEA:17737]
Step 5 of 7: shikimate kinase (EC 2.7.1.71). Genes: aroK (EBAPG3_005390, A0A1W6SN75)
  shikimate + ATP = 3-phosphoshikimate + ADP + H(+) [RHEA:13121]
Step 7 of 7: chorismate synthase (EC 4.2.3.5). Genes: aroC (EBAPG3_006940, A0A1W6SP10)
  5-O-(1-carboxyvinyl)-3-phosphoshikimate = chorismate + phosphate [RHEA:21020]
